One subsystem of KBase model GCF_000299115.1, a genome-scale metabolic model of alpha proteobacterium HIMB59: 15 reactions and 14 genes.
The model file names no subsystems; reactions are grouped by the subsystem or pathway that their identifiers have in BiGG, VMH, KEGG or MetaCyc, so a group may be only a fragment of its pathway.

- 2-Oxoglutarate + N-Acetylornithine <-> L-Glutamate + 2-Acetamido-5-oxopentanoate in the cytosol. N2-Acetyl-L-ornithine:2-oxoglutarate aminotransferase (EC 2.6.1.11), encoded by HIMB59_RS05850.
- ATP + L-Glutamate <-> ADP + L-Glutamyl 5-phosphate in the cytosol. ATP:L-glutamate 5-phosphotransferase (EC 2.7.2.11), encoded by HIMB59_RS00915.
- NADPH + H+ + L-Glutamyl 5-phosphate -> NADP + Phosphate + L-Glutamate5-semialdehyde in the cytosol. L-glutamate-5-semialdehyde:NADP+ 5-oxidoreductase (phosphorylating) (EC 1.2.1.41), encoded by HIMB59_RS00920.
- L-Glutamate5-semialdehyde -> H2O + H+ + 1-Pyrroline-5-carboxylate in the cytosol. L-glutamate 5-semialdehyde dehydratase (spontaneous), no gene assigned.
- NADP + L-Proline <-> NADPH + 2 H+ + 1-Pyrroline-5-carboxylate in the cytosol. L-Proline:NADP+ 5-oxidoreductase (EC 1.5.1.2), encoded by HIMB59_RS03930.
- NAD + L-Proline <-> NADH + 2 H+ + 1-Pyrroline-5-carboxylate in the cytosol. L-Proline:NAD+ 5-oxidoreductase (EC 1.5.1.2), encoded by HIMB59_RS03930.
- L-Glutamate + N-Acetylornithine -> Ornithine + N-Acetyl-L-glutamate in the cytosol. N2-Acetyl-L-ornithine:L-glutamate N-acetyltransferase (EC 2.3.1.35), no gene assigned.
- Ornithine + Carbamoylphosphate -> Phosphate + H+ + Citrulline in the cytosol. Carbamoyl-phosphate:L-ornithine carbamoyltransferase (EC 2.1.3.3), encoded by HIMB59_RS00475.
- Ornithine + H+ -> CO2 + Putrescine in the cytosol. L-ornithine carboxy-lyase (putrescine-forming) (EC 4.1.1.17), no gene assigned.
- ATP + N-Acetyl-L-glutamate <-> ADP + n-acetylglutamyl-phosphate in the cytosol. ATP:N-acetyl-L-glutamate 5-phosphotransferase (EC 2.7.2.8), encoded by HIMB59_RS05855.
- NADPH + H+ + n-acetylglutamyl-phosphate -> NADP + Phosphate + 2-Acetamido-5-oxopentanoate in the cytosol. N-acetyl-L-glutamate-5-semialdehyde:NADP+ 5-oxidoreductase (phosphrylating) (EC 1.2.1.38), encoded by HIMB59_RS05860.
- H2O + NADP + 4-Aminobutanal <-> NADPH + 2 H+ + GABA in the cytosol. 4-Aminobutyraldehyde:NAD+ oxidoreductase (EC 1.2.1.3), encoded by HIMB59_RS04100 and HIMB59_RS02535 and HIMB59_RS05545.
- H2O + NAD + 4-Aminobutanal -> NADH + 2 H+ + GABA in the cytosol. 4-aminobutanal:NAD+ 1-oxidoreductase (EC 1.2.1.-, 1.2.1.19, 1.2.1.3), encoded by (HIMB59_RS02535 and HIMB59_RS05545 and HIMB59_RS04100) or HIMB59_RS05620.
- H2O + 3 H+ + Allophanate -> 2 CO2 + 2 NH3 in the cytosol. Urea-1-carboxylate amidohydrolase (EC 3.5.1.54), encoded by HIMB59_RS02875 and HIMB59_RS02870.
- H2O + Agmatine -> NH3 + N-Carbamoylputrescine in the cytosol. Agmatine iminohydrolase (EC 3.5.3.12), encoded by HIMB59_RS00065.

Subsystem: Arginine and proline metabolism